# Glycolysis / Gluconeogenesis - Pseudoclavibacter triregionum
KEGG pathway psev00010
Organism: Pseudoclavibacter triregionum (Prokaryotes > Bacteria > Actinomycetota > Pseudoclavibacter)
The steps and any description are KEGG's general ones. This genome's genes are matched to them by orthology.
Class: Metabolism > Carbohydrate metabolism

Pyruvate oxidation, pyruvate => acetyl-CoA (module M00307, complete in this genome)
1) Pyruvate + Thiamin diphosphate => 2-(alpha-Hydroxyethyl)thiamine diphosphate. Pyruvate + Thiamin diphosphate <=> 2-(alpha-Hydroxyethyl)thiamine diphosphate + CO2 (R00014, EC 1.2.4.1). Catalysed by pyruvate dehydrogenase E1 component: aceE (USB125703_01679).
2) 2-(alpha-Hydroxyethyl)thiamine diphosphate + Enzyme N6-(lipoyl)lysine <=> [Dihydrolipoyllysine-residue acetyltransferase] S-acetyldihydrolipoyllysine + Thiamin diphosphate (R03270, EC 1.2.4.1). Catalysed by pyruvate dehydrogenase E1 component: aceE.
3) [Dihydrolipoyllysine-residue acetyltransferase] S-acetyldihydrolipoyllysine <=> Acetyl-CoA + Enzyme N6-(dihydrolipoyl)lysine. Acetyl-CoA + Enzyme N6-(dihydrolipoyl)lysine <=> CoA + [Dihydrolipoyllysine-residue acetyltransferase] S-acetyldihydrolipoyllysine (R02569, EC 2.3.1.12). Catalysed by pyruvate dehydrogenase E2 component (dihydrolipoyllysine-residue acetyltransferase): aceF (USB125703_01711).
* Alternative to steps 1-3: Pyruvate => Acetyl-CoA. Pyruvate + CoA + NAD+ <=> Acetyl-CoA + CO2 + NADH + H+ (R00209, EC 1.2.1.104). Catalysed by pyruvate dehydrogenase E1 component: aceE; dihydrolipoyl dehydrogenase: lpd (USB125703_01712); pyruvate dehydrogenase E2 component (dihydrolipoyllysine-residue acetyltransferase): aceF.
4) Enzyme N6-(dihydrolipoyl)lysine <=> Enzyme N6-(lipoyl)lysine. Enzyme N6-(dihydrolipoyl)lysine + NAD+ <=> Enzyme N6-(lipoyl)lysine + NADH + H+ (R07618, EC 1.8.1.4). Catalysed by dihydrolipoyl dehydrogenase: lpd.

Gluconeogenesis, oxaloacetate => fructose-6P (module M00003, partly present)
1) Oxaloacetate => Phosphoenolpyruvate. GTP + Oxaloacetate <=> GDP + Phosphoenolpyruvate + CO2 (R00431, EC 4.1.1.32). Catalysed by phosphoenolpyruvate carboxykinase (GTP): pckG (USB125703_00076). Alternatively: ITP + Oxaloacetate <=> IDP + Phosphoenolpyruvate + CO2 (R00726, EC 4.1.1.32). Catalysed by phosphoenolpyruvate carboxykinase (GTP): pckG.
2) Phosphoenolpyruvate <=> 2-Phospho-D-glycerate. Reaction R00658. No gene is listed for this step.
3) 2-Phospho-D-glycerate <=> 3-Phospho-D-glycerate (R01518, EC 5.4.2.11). Catalysed by 2,3-bisphosphoglycerate-dependent phosphoglycerate mutase: gpmA (USB125703_00312).
4) 3-Phospho-D-glycerate <=> 3-Phospho-D-glyceroyl phosphate. ATP + 3-Phospho-D-glycerate <=> ADP + 3-Phospho-D-glyceroyl phosphate (R01512, EC 2.7.2.3). Catalysed by phosphoglycerate kinase: pgk (USB125703_01849).
5) 3-Phospho-D-glyceroyl phosphate <=> D-Glyceraldehyde 3-phosphate. D-Glyceraldehyde 3-phosphate + Orthophosphate + NAD+ <=> 3-Phospho-D-glyceroyl phosphate + NADH + H+ (R01061, EC 1.2.1.12). Catalysed by glyceraldehyde 3-phosphate dehydrogenase (phosphorylating): gap2_1 (USB125703_01848), gap2_2 (USB125703_02068).
6) D-Glyceraldehyde 3-phosphate <=> Glycerone phosphate (R01015, EC 5.3.1.1). Catalysed by triosephosphate isomerase (TIM): tpiA (USB125703_01850).
7) Glycerone phosphate + D-Glyceraldehyde 3-phosphate <=> D-Fructose 1,6-bisphosphate. D-Fructose 1,6-bisphosphate <=> Glycerone phosphate + D-Glyceraldehyde 3-phosphate (R01068, EC 4.1.2.13). Catalysed by fructose-bisphosphate aldolase, class II: fba (USB125703_01334).
8) D-Fructose 1,6-bisphosphate => D-Fructose 6-phosphate. D-Fructose 1,6-bisphosphate + H2O <=> D-Fructose 6-phosphate + Orthophosphate (R00762, EC 3.1.3.11). Catalysed by fructose-1,6-bisphosphatase II: glpX (USB125703_01335).

Glycolysis (Embden-Meyerhof pathway), glucose => pyruvate (module M00001, partly present)
1) alpha-D-Glucose => alpha-D-Glucose 6-phosphate. Polyphosphate + alpha-D-Glucose <=> Polyphosphate + alpha-D-Glucose 6-phosphate (R02189, EC 2.7.1.63). Catalysed by polyphosphate glucokinase: ppgK (USB125703_01696).
2) alpha-D-Glucose 6-phosphate <=> D-Fructose 6-phosphate (R13199, EC 5.3.1.9). Catalysed by glucose-6-phosphate isomerase: pgi (USB125703_01858).
3) D-Fructose 6-phosphate => D-Fructose 1,6-bisphosphate. Reaction R00756 or R05805. No gene is listed for this step.
4) D-Fructose 1,6-bisphosphate <=> Glycerone phosphate + D-Glyceraldehyde 3-phosphate. Reaction R01068 (fba), as in step 7 of module M00003.
5) Glycerone phosphate <=> D-Glyceraldehyde 3-phosphate. Reaction R01015 (tpiA), as in step 6 of module M00003.
6) D-Glyceraldehyde 3-phosphate <=> 3-Phospho-D-glyceroyl phosphate. Reaction R01061 (gap2_1, gap2_2), as in step 5 of module M00003.
7) 3-Phospho-D-glyceroyl phosphate <=> 3-Phospho-D-glycerate. Reaction R01512 (pgk), as in step 4 of module M00003.
8) 3-Phospho-D-glycerate <=> 2-Phospho-D-glycerate. Reaction R01518 (gpmA), as in step 3 of module M00003.
9) 2-Phospho-D-glycerate <=> Phosphoenolpyruvate. Reaction R00658. No gene is listed for this step.
10) Phosphoenolpyruvate => Pyruvate. ATP + Pyruvate <=> ADP + Phosphoenolpyruvate (R00200, EC 2.7.1.40). Catalysed by pyruvate kinase: pyk_1 (USB125703_01815), pyk_2 (USB125703_01862).

Further reactions
* beta-D-Glucose => beta-D-Glucose 6-phosphate. Polyphosphate + beta-D-Glucose <=> Polyphosphate + beta-D-Glucose 6-phosphate (R02187, EC 2.7.1.63). Catalysed by polyphosphate glucokinase: ppgK.
* alpha-D-Glucose 6-phosphate <=> beta-D-Glucose 6-phosphate (R02739, EC 5.3.1.9). Catalysed by glucose-6-phosphate isomerase: pgi.
* alpha-D-Glucose 6-phosphate <=> beta-D-Fructose 6-phosphate (R02740, EC 5.3.1.9). Catalysed by glucose-6-phosphate isomerase: pgi.
* Acetate => Acetyl-CoA. ATP + Acetate + CoA <=> AMP + Diphosphate + Acetyl-CoA (R00235, EC 6.2.1.1). Catalysed by acetyl-CoA synthetase: acsA_1 (USB125703_00012), acsA_3 (USB125703_00948).
* Acetaldehyde <=> Acetate. Acetaldehyde + NAD+ + H2O <=> Acetate + NADH + H+ (R00710, EC 1.2.1.3). Catalysed by aldehyde dehydrogenase (NAD+): alkH (USB125703_00239).
* Acetaldehyde <=> Acetate. Acetaldehyde + NADP+ + H2O <=> Acetate + NADPH + H+ (R00711, EC 1.2.1.-). Catalysed by aldehyde dehydrogenase: thcA (USB125703_01829).
* (S)-Lactate <=> Pyruvate. (S)-Lactate + NAD+ <=> Pyruvate + NADH + H+ (R00703, EC 1.1.1.27). Catalysed by L-lactate dehydrogenase: ldh2 (USB125703_00805).
* Ethanol <=> Acetaldehyde. Ethanol + NAD+ <=> Acetaldehyde + NADH + H+ (R00754, EC 1.1.1.1). Catalysed by alcohol dehydrogenase, propanol-preferring: adh_1 (USB125703_00078), adh_3 (USB125703_01830), adh_4 (USB125703_01964).
* D-Glucose 1-phosphate <=> alpha-D-Glucose 6-phosphate (R00959, EC 5.4.2.2). Catalysed by phosphoglucomutase: pgm (USB125703_00820).

Modules complete in this genome
* Pyruvate oxidation, pyruvate => acetyl-CoA (M00307)
